Organism: Exophiala mesophila. Proteins placed by automatic annotation (unreviewed entries).

Member: deoxyhypusine monooxygenase (EC 1.14.99.29). Genes: LIA1 (PV10_05129, A0A0D1ZJ63)
  [eIF5A protein]-deoxyhypusine + AH2 + O2 = [eIF5A protein]-hypusine + A + H2O [RHEA:14101]

Pathway: eIF5A hypusination (protein modification) in Exophiala mesophila.
